Paraburkholderia_fungorum_MAG_06_testmultiplegenomes (TheMEMOLab/SalmonMicrobialGenomeAtlas_SMGA): Glycerolipid metabolism
Organism: Paraburkholderia fungorum
3 reactions and 7 genes.
The model file names no subsystems; reactions are grouped by the subsystem or pathway that their identifiers have in BiGG, VMH, KEGG or MetaCyc, so a group may be only a fragment of its pathway.

1. ATP glycerol 3 phosphotransferase (R_rxn00615), EC 2.7.1.30
   ATP + Glycerol → H+ + ADP + Glycerol 3-phosphate  (cytosol)
   Genes: Paraburkholderia_fungorum_MAG_06__testmultiplegenomes.RAST.CDS.1435

2. Glycerol NAD plus oxidoreductase (R_rxn00763), EC 1.1.1.-, 1.1.1.1, 1.1.1.21
   Nicotinamide adenine dinucleotide + Glycerol ⇌ H+ + Nicotinamide adenine dinucleotide - reduced + D-Glyceraldehyde  (cytosol)
   Genes: Paraburkholderia_fungorum_MAG_06__testmultiplegenomes.RAST.CDS.224

3. D Glyceraldehyde NAD plus oxidoreductase (R_rxn01286), EC 1.2.1.3
   H2O + Nicotinamide adenine dinucleotide + D-Glyceraldehyde → 2 H+ + Nicotinamide adenine dinucleotide - reduced + glyc_R  (cytosol)
   Genes: Paraburkholderia_fungorum_MAG_06__testmultiplegenomes.RAST.CDS.698 or Paraburkholderia_fungorum_MAG_06__testmultiplegenomes.RAST.CDS.414 or Paraburkholderia_fungorum_MAG_06__testmultiplegenomes.RAST.CDS.1902 or Paraburkholderia_fungorum_MAG_06__testmultiplegenomes.RAST.CDS.62 or Paraburkholderia_fungorum_MAG_06__testmultiplegenomes.RAST.CDS.593